L-ascorbate degradation V

Organism: Kalanchoe laxiflora
Source: KlaxifloraCyc enzyme list, placed on PMN pathways by enzyme name (computationally predicted pathway/genome database)

Identifier: PWY-6959
Pathway class: L-Ascorbate Degradation
Evidence in the reference record: computational

Summary (from the reference record of this pathway):
Summary from MetaCyc:

General Background

L-ascorbate, also known as vitamin C, fulfils multiple essential roles in both plants and animals. Being a strong reducing agent, it functions as an antioxidant and a redox buffer. It is also a cofactor for several enzymes, which are involved in many important pathways, including collagen hydroxylation, carnitine biosynthesis, norepinephrine biosynthesis, and hormone and tyrosine metabolism. In plants L-ascorbate is also implicated in defense against pathogens and in control of plant growth and development. A significant proportion of a plant’s ascorbate is found in the apoplast (the aqueous solution permeating the cell walls) [PMID 15608627].

Under aerobic conditions L-ascorbate is oxidized in cells to dehydroascorbate (via the radical monodehydroascorbate radical), which can be recycled back to ascorbate by the ascorbate glutathione cycle. However, once formed, dehydroascorbate can be further broken down in vivo by irreversible reactions, escaping the ascorbate glutathione cycle.

Several pathways for the irreversible catabolism of ascorbate have been described. Facultatively aerobic bacteria such as Escherichia coli and Klebsiella pneumoniae degrade L-ascorbate by different pathways under aerobic and anaerobic conditions (see L-ascorbate degradation II (bacterial, aerobic) and L-ascorbate degradation I (bacterial, anaerobic)). The anaerobic pathway begins with phosphorylation of ascorbate (mediated by a PTS-type transporter), while the aerobic pathway proceeds via 2,3-didehydro-L-gulonate. Both pathways produce D-xylulose 5-phosphate, a centeral metabolite that is fed into the pentose phosphate pathway [PMID 18708499].

Plants from the Vitaceae family (e.g. grapes) metabolize ascorbate to L-tartrate via the intermediates 2-keto-L-gulonate and L-idonate (see pathway L-ascorbate degradation IV). The tartrate skeleton is derived from carbons 1-4 of L-ascorbate, indicating a cleavage between carbons 4 and 5 [PMID 16567629]. 

The geraniaceous plant Pelargonium crispum metabolizes ascorbate to L-tartrate and oxalate via a different pathway, with L-threonate, rather than L-idonate, as an intermediate (see pathway L-ascorbate degradation III). In this case the tartrate skeleton is derived from carbons 3-6 of L-ascorbate, indicating a cleavage between carbons 2 and 3 [PMID 15862089]. Grapes are also known to accumulate oxalate, and thus may be using both pathways to generate tartrate.

About This Pathway

2,3-didehydro-L-gulonate (DKG) is a well established degradation product of dehydroascorbate (DHA), although the pathway(s) it is involved in are not well characterized. A study of ascorbate degradation by human lens homogenates found that under non-oxidative conditions DHA was hydrolyzed to DKG, which was subsequently converted to oxalate and L-erythrulose [PMID 10727845]. These findings contradicted an earlier study of L-ascorbate degradation into oxalate in several plants, which found that DKG was a very poor substrate for oxalate production (although it is possible that the pathways differ among plants and animals) [PMID 16659288].

This pathway describes the findings of a careful study that evaluated the different chemical reactions involved in DHA catabolism in the plant apoplast [PMID 21846329]. The study determined that DHA is a branch point in ascorbate catabolism - under oxidative conditions it is oxidized to oxalate and its esters (see L-ascorbate degradation III), while under non-oxidative conditions it is hydrolyzed to DKG. The oxidation:hydrolysis ratio is determined by the concentration of reactive oxygen species. 

Under non-enzymatic, non-oxidative conditions, DKG was formed slowly and converted to 2-carboxy-L-xylonolactone, which was reversibly de-lactonized to 2-carboxy-L-threo-pentonate [PMID 21846329]. There was little evidence for enzyme activity in the catabolism of DKG. The presence of either L-ascorbate or hydrogen peroxide supressed the formation of 2-carboxy-L-xylonolactone, suggesting that DKG was diverted under these conditions to competing oxidative pathways.

The fact that the pathway proceeds non-enzymatically suggests that it may occur in the apoplast of most, if not all plants.

Reaction steps:
1. 2 L-ascorbate + hydrogen peroxide => L-ascorbate + dehydroascorbate + 2 H2O (EC 1.11.1.11; RXN-12440; spontaneous)
   enzyme: L-ascorbate peroxidase, encoded by Kalax.0014s0040, Kalax.0014s0190, Kalax.0872s0014, Kalax.0634s0017, Kalax.1585s0002, Kalax.0004s0283, Kalax.0177s0086, Kalax.0246s0004, Kalax.0109s0041, Kalax.0006s0148, Kalax.0055s0144, Kalax.0012s0210, Kalax.0012s0212, Kalax.0011s0036, Kalax.1063s0001, Kalax.0195s0039, Kalax.0497s0008, Kalax.0582s0017
2. dehydroascorbate + H2O + H+ => dehydroascorbate (bicyclic form) (RXN-12862; spontaneous)
3. dehydroascorbate (bicyclic form) => 2,3-didehydro-L-gulonate + H+ (RXN-12861; spontaneous)
   follows step 1
4. 2,3-didehydro-L-gulonate => 2-carboxy-L-xylonolactone (RXN-12870; spontaneous)
5. 2-carboxy-L-xylonolactone + H2O => 2-carboxy-L-threo-pentonate + H+ (RXN-12871; spontaneous)

Genes (18): Kalax.0014s0040, Kalax.0014s0190, Kalax.0872s0014, Kalax.0634s0017, Kalax.1585s0002, Kalax.0004s0283, Kalax.0177s0086, Kalax.0246s0004, Kalax.0109s0041, Kalax.0006s0148, Kalax.0055s0144, Kalax.0012s0210, Kalax.0012s0212, Kalax.0011s0036, Kalax.1063s0001, Kalax.0195s0039, Kalax.0497s0008, Kalax.0582s0017
